Cellular processes

Organism: Eragrostis tef
Source: Plant Reactome R-ETE-2894886; GO: cellular process (GO:0009987)

Inferred computationally, by protein orthology, from the curated rice pathway; names of forms and residue numbers follow that pathway's proteins.

Sub-pathways:
- Cell cycle

Genes (sub-pathways included) (119): Et_10A_000081, Et_10A_000754, Et_10A_000963, Et_10A_001047, Et_10A_001637, Et_10B_002417, Et_10B_002884, Et_10B_003129, Et_10B_003209, Et_10B_003719, Et_1A_005593, Et_1A_005707, Et_1A_005870, Et_1A_006070, Et_1A_006179, Et_1A_006185, Et_1A_006273, Et_1A_006593, Et_1A_007958, Et_1A_008118, Et_1A_008819, Et_1A_009124, Et_1B_010369, Et_1B_010475, Et_1B_010491, Et_1B_010753, Et_1B_010773, Et_1B_010944, Et_1B_011074, Et_1B_011418, Et_1B_011901, Et_1B_012748, Et_1B_012940, Et_1B_013686, Et_2A_014799, Et_2A_016002, Et_2A_016121, Et_2A_016395, Et_2A_016840, Et_2A_017215, Et_2A_017577, Et_2A_017734, Et_2B_019738, Et_2B_019968, Et_2B_020093, Et_2B_020231, Et_2B_020474, Et_2B_020752, Et_2B_020874, Et_2B_021206, Et_2B_021604, Et_2B_021757, Et_3A_023858, Et_3A_024057, Et_3A_024681, Et_3A_025475, Et_3A_025533, Et_3A_026000, Et_3B_028320, Et_3B_028501, Et_3B_028678, Et_3B_029038, Et_3B_029059, Et_3B_029876, Et_3B_030355, Et_4A_032798, Et_4A_033736, Et_4A_033856, Et_4A_034022, Et_4A_034530, Et_4A_035119, Et_4B_036965, Et_4B_037203, Et_4B_037876, Et_4B_038018, Et_4B_038154, Et_4B_038659, Et_4B_039262, Et_5A_041572, Et_5A_041838, Et_5B_044513, Et_6A_046606, Et_6A_046698, Et_6A_047419, Et_6A_047715, Et_6B_048692, Et_6B_048819, Et_6B_049348, Et_6B_050138, Et_7A_051845, Et_7A_052198, Et_7A_052274, Et_7B_054427, Et_7B_054844, Et_7B_054923, Et_8A_056778, Et_8A_056797, Et_8A_057610, Et_8A_057637, Et_8B_059103, Et_8B_059149, Et_8B_059950, Et_8B_059998, Et_9A_061470, Et_9A_061956, Et_9A_062248, Et_9A_062554, Et_9A_062640, Et_9A_062798, Et_9A_063053, Et_9A_063408, Et_9B_064038, Et_9B_064530, Et_9B_064795, Et_9B_065035, Et_9B_065073, Et_9B_065199, Et_9B_065323, Et_9B_065591